Tyrosine, Tryptophan, and Phenylalanine Metabolism in Crenobacter luteus CN10
Subsystem of EMBL GEMs Crenobacter luteus CN10, a genome-scale metabolic model of Crenobacter luteus CN10. It holds 20 reactions and 28 genes.
The model file names no subsystems; reactions are grouped by the subsystem or pathway that their identifiers have in BiGG, VMH, KEGG or MetaCyc, so a group may be only a fragment of its pathway.

- D-Erythrose 4-phosphate + H2O + Phosphoenolpyruvate → 2-Dehydro-3-deoxy-D-arabino-heptonate 7-phosphate + Phosphate in the cytosol. 3-deoxy-D-arabino-heptulosonate 7-phosphate synthetase (EC 2.5.1.54), encoded by WP_066613857.1.
- 2-Dehydro-3-deoxy-D-arabino-heptonate 7-phosphate → 3-Dehydroquinate + Phosphate in the cytosol. 3-dehydroquinate synthase (EC 4.2.3.4), encoded by WP_066610801.1.
- 3-Dehydroquinate → 3-Dehydroshikimate + H2O in the cytosol. 3-dehydroquinate dehydratase, irreversible (EC 4.2.1.10), encoded by WP_066613445.1.
- 3-Dehydroshikimate + H+ + NADPH ⇌ NADP+ + Shikimate in the cytosol. Shikimate dehydrogenase (EC 1.1.1.282), encoded by WP_066614229.1.
- ATP + Shikimate → ADP + H+ + Shikimate 5-phosphate in the cytosol. Shikimate kinase (EC 2.7.1.71), encoded by WP_066611029.1.
- Phosphoenolpyruvate + Shikimate 5-phosphate ⇌ 5-O-(1-Carboxyvinyl)-3-phosphoshikimate + Phosphate in the cytosol. 3-phosphoshikimate 1-carboxyvinyltransferase (EC 2.5.1.19), encoded by WP_066611528.1 or WP_066611539.1.
- 5-O-(1-Carboxyvinyl)-3-phosphoshikimate → Chorismate + Phosphate in the cytosol. Chorismate synthase (EC 4.2.3.5), encoded by WP_066611361.1.
- Chorismate + L-Glutamine → Anthranilate + L-Glutamate + H+ + Pyruvate in the cytosol. Anthranilate synthase (EC 4.1.3.27), encoded by (WP_066609755.1 and WP_066609803.1) or (WP_066609803.1 and WP_066611544.1).
- Anthranilate + 5-Phospho-alpha-D-ribose 1-diphosphate → Diphosphate + N-(5-Phospho-D-ribosyl)anthranilate in the cytosol. Anthranilate phosphoribosyltransferase (EC 2.4.2.18), encoded by WP_066609805.1.
- N-(5-Phospho-D-ribosyl)anthranilate → 1-(2-Carboxyphenylamino)-1-deoxy-D-ribulose 5-phosphate in the cytosol. Phosphoribosylanthranilate isomerase (irreversible) (EC 5.3.1.24), encoded by WP_066609460.1.
- 1-(2-Carboxyphenylamino)-1-deoxy-D-ribulose 5-phosphate + H+ → C'-(3-Indolyl)-glycerol 3-phosphate + CO2 + H2O in the cytosol. Indole-3-glycerol-phosphate synthase (EC 4.1.1.48), encoded by WP_066609676.1.
- C'-(3-Indolyl)-glycerol 3-phosphate + L-Serine → Glyceraldehyde 3-phosphate + H2O + L-Tryptophan in the cytosol. Tryptophan synthase (indoleglycerol phosphate) (EC 4.2.1.20), encoded by WP_066609458.1 and WP_066609459.1.
- H2O + L-Tryptophan ⇌ Indole + Ammonium + Pyruvate in the cytosol. Tryptophanase (L-tryptophan) (EC 4.1.99.1), encoded by WP_066612667.1.
- Indole + L-Serine → H2O + L-Tryptophan in the cytosol. Tryptophan synthase (indole) (EC 4.2.1.20), encoded by WP_066609459.1.
- C'-(3-Indolyl)-glycerol 3-phosphate → Glyceraldehyde 3-phosphate + Indole in the cytosol. Tryptophan synthase (indoleglycerol phosphate) (EC 4.2.1.20), encoded by WP_066609458.1.
- 2-Oxoglutarate + L-Phenylalanine ⇌ L-Glutamate + Phenylpyruvate in the cytosol. Phenylalanine transaminase (EC 2.6.1.9), encoded by WP_066609846.1 or WP_066610456.1 or WP_066611192.1 or WP_066611378.1 or WP_066612209.1 or WP_066612969.1 or WP_066613751.1 or WP_066614082.1 or WP_066614952.1 or WP_082824197.1.
- 2-Oxoglutarate + L-Tyrosine ⇌ 3-(4-Hydroxyphenyl)pyruvate + L-Glutamate in the cytosol. Tyrosine transaminase (EC 2.6.1.1, 2.6.1.5, 2.6.1.57), encoded by WP_066609846.1 or WP_066610456.1 or WP_066611192.1 or WP_066611378.1 or WP_066612209.1 or WP_066614082.1 or WP_066614952.1 or WP_082824197.1.
- Chorismate → Prephenate in the cytosol. Chorismate mutase (EC 5.4.99.5), encoded by WP_066610371.1.
- NAD+ + Prephenate → 3-(4-Hydroxyphenyl)pyruvate + CO2 + NADH in the cytosol. Prephenate dehydrogenase (EC 1.3.1.12), encoded by WP_066611539.1.
- H+ + Prephenate → CO2 + H2O + Phenylpyruvate in the cytosol. Prephenate dehydratase (EC 4.2.1.91), encoded by WP_066610371.1.